A KEGG organism pathway
Organism: Arvicanthis niloticus (African grass rat) (Eukaryotes > Animals > Mammals > Rodents)
Genes are placed on KEGG's reference pathway by orthology. The organism may not use every step.

Interactions and regulation (reference wiring, genes placed by orthology):
- Pth activates Pth1r.
- Pth1r activates 117703732 [GNAS]/117703734 [GNAS].
- 117703732 [GNAS]/117703734 [GNAS] activates Adcy6/Adcy9.
- Adcy6/Adcy9 activates 3',5'-Cyclic AMP.
- 3',5'-Cyclic AMP activates Prkacb/Prkaca.
- Prkacb/Prkaca activates Trpv5 by phosphorylation.
- Calcitriol binds Vdr.
- Vdr induces expression of Trpv5, Calb1 and Slc8a3/Slc8a2/Slc8a1.
- Estradiol-17beta binds Esr1.
- Esr1 induces expression of Trpv5, Calb1, Atp2b3 group (Atp2b3, Atp2b1, Atp2b2, Atp2b4) and Slc8a3/Slc8a2/Slc8a1.
- Rab11a binds Trpv5.
- Trpv5 binds Rab11a.
- Kl activates Atp1a3 group (Atp1a3, Atp1a1, Atp1b3, Atp1b4, Atp1b2, Atp1b1, Fxyd2, 117721387 [ATP1A], 117721554 [ATP1A]).
- Atp1a3 group indirectly activates Slc8a3/Slc8a2/Slc8a1.
- Klk1 activates Bdkrb2.
- Bdkrb2 activates Gnaq.
- Gnaq activates Plcb4 group (Plcb4, Plcb1, Plcb2, Plcb3).
- Plcb4 group activates Diacylglycerol.
- Diacylglycerol activates Prkca/Prkcb/Prkcg.
- Prkca/Prkcb/Prkcg activates Trpv5 by phosphorylation.
- Kl activates Trpv5.
- Calcium cation binds Calb1.
- Calcium cation dissociates from Calb1.

Genes:
- Klk1 (117715292): kallikrein 1-related peptidase b5 [K01325; EC 3.4.21.35]
- Dnm1 (117703405): dynamin-1 isoform X10 [K01528; EC 3.6.5.5]
- Dnm3 (117716185): dynamin-3 isoform X1 [K01528; EC 3.6.5.5]
- Fxyd2 (117699293): sodium/potassium-transporting ATPase subunit gamma isoform X1 [K01538]
- Fxyd2 (143439121): sodium/potassium-transporting ATPase subunit gamma isoform X1 [K01538]
- Atp1a3 (117707426): sodium/potassium-transporting ATPase subunit alpha-3 isoform X1 [K01539; EC 7.2.2.13]
- Atp1a1 (117707671): sodium/potassium-transporting ATPase subunit alpha-1 [K01539; EC 7.2.2.13]
- 117721387: sodium/potassium-transporting ATPase subunit alpha-2 [K01539; EC 7.2.2.13]
- 117721554: sodium/potassium-transporting ATPase subunit alpha-4 [K01539; EC 7.2.2.13]
- Atp1b3 (117693784): sodium/potassium-transporting ATPase subunit beta-3 [K01540]
- Atp1b4 (117694611): protein ATP1B4 isoform X1 [K01540]
- Atp1b2 (117710658): sodium/potassium-transporting ATPase subunit beta-2 isoform X1 [K01540]
- Atp1b1 (117716086): sodium/potassium-transporting ATPase subunit beta-1 [K01540]
- Prkca (117709948): protein kinase C alpha type isoform X1 [K02677; EC 2.7.11.13]
- Bdkrb2 (117696945): B2 bradykinin receptor [K03916]
- Bdkrb2 (143436808): B2 bradykinin receptor isoform X1 [K03916]
- Prkacb (117706647): cAMP-dependent protein kinase catalytic subunit beta isoform X1 [K04345; EC 2.7.11.11]
- Prkaca (117723055): cAMP-dependent protein kinase catalytic subunit alpha isoform X2 [K04345; EC 2.7.11.11]
- Pth1r (117693819): parathyroid hormone\/parathyroid hormone-related peptide receptor isoform X3 [K04585]
- 117703732: guanine nucleotide-binding protein G(s) subunit alpha [K04632]
- 117703734: guanine nucleotide-binding protein G(s) subunit alpha [K04632]
- Gnaq (117705469): guanine nucleotide-binding protein G(q) subunit alpha [K04634]
- Clta (117708568): clathrin light chain A isoform X1 [K04644]
- Cltb (117714319): clathrin light chain B isoform X1 [K04645]
- Cltc (117710532): clathrin heavy chain 1 isoform X1 [K04646]
- Trpv5 (117720768): transient receptor potential cation channel subfamily V member 5 [K04974]
- Pth (117698006): parathyroid hormone [K05261]
- Slc8a3 (117697141): sodium/calcium exchanger 3 [K05849]
- Slc8a2 (117700594): sodium/calcium exchanger 2 [K05849]
- Slc8a1 (117717043): sodium/calcium exchanger 1 isoform X1 [K05849]
- Slc8a3 (143437027): sodium/calcium exchanger 3 isoform X1 [K05849]
- Slc8a2 (143440466): sodium/calcium exchanger 2 isoform X1 [K05849]
- Atp2b3 (117694485): plasma membrane calcium-transporting ATPase 3 isoform X1 [K05850; EC 7.2.2.10]
- Atp2b1 (117696458): plasma membrane calcium-transporting ATPase 1 isoform X1 [K05850; EC 7.2.2.10]
- Atp2b2 (117714778): plasma membrane calcium-transporting ATPase 2 isoform X1 [K05850; EC 7.2.2.10]
- Atp2b4 (117716113): plasma membrane calcium-transporting ATPase 4 [K05850; EC 7.2.2.10]
- Atp2b1 (143436126): plasma membrane calcium-transporting ATPase 1 isoform X1 [K05850; EC 7.2.2.10]
- Plcb4 (117703017): 1-phosphatidylinositol 4,5-bisphosphate phosphodiesterase beta-4 isoform X8 [K05858; EC 3.1.4.11]
- Plcb1 (117703351): LOW QUALITY PROTEIN: 1-phosphatidylinositol 4,5-bisphosphate phosphodiesterase beta-1 [K05858; EC 3.1.4.11]
- Plcb2 (117703529): 1-phosphatidylinositol 4,5-bisphosphate phosphodiesterase beta-2 isoform X2 [K05858; EC 3.1.4.11]
- Plcb3 (117712005): 1-phosphatidylinositol 4,5-bisphosphate phosphodiesterase beta-3 isoform X1 [K05858; EC 3.1.4.11]
- Rab11a (143439409): ras-related protein Rab-11A [K07904]
- Adcy6 (117718589): adenylate cyclase type 6 [K08046; EC 4.6.1.1]
- Adcy9 (117710708): adenylate cyclase type 9 [K08049; EC 4.6.1.1]
- Vdr (117718524): vitamin D3 receptor isoform X1 [K08539]
- Esr1 (117700168): estrogen receptor isoform X1 [K08550]
- Esr1 (143440109): estrogen receptor isoform X1 [K08550]
- Ap2a1 (117707020): AP-2 complex subunit alpha-1 isoform X2 [K11824]
- Ap2a2 (117708891): AP-2 complex subunit alpha-2 isoform X1 [K11824]
- Ap2b1 (117711451): AP-2 complex subunit beta isoform X1 [K11825]
- Ap2m1 (117718191): AP-2 complex subunit mu [K11826]
- 117714119: AP-2 complex subunit sigma-like isoform X1 [K11827]
- Ap2s1 (143440482): AP-2 complex subunit sigma [K11827]
- Kl (143438183): LOW QUALITY PROTEIN: klotho [K14756; EC 3.2.1.31]
- Calb1 (117698731): calbindin [K14757]
- Prkcb (117717067): protein kinase C beta type isoform X1 [K19662; EC 2.7.11.13]
- Prkcg (117701003): protein kinase C gamma type isoform X1 [K19663; EC 2.7.11.13]
- Prkcg (143440904): protein kinase C gamma type [K19663; EC 2.7.11.13]
- Dnm2 (117713695): dynamin-2 isoform X1 [K23484; EC 3.6.5.5]

Name of this pathway: Endocrine and other factor-regulated calcium reabsorption - Arvicanthis niloticus (African grass rat)
KEGG pathway anu04961
Class: Organismal Systems > Excretory system
